A KEGG organism pathway
Organism: Pyrolobus fumarii (Prokaryotes > Archaea > Thermoproteota > Pyrolobus)
Projected from a reference pathway through KEGG orthologs, so not all of it need apply to this organism.

Reactions:
* Acetyl-CoA => Acetoacetyl-CoA. 2 Acetyl-CoA <=> CoA + Acetoacetyl-CoA (R00238, EC 2.3.1.9). Catalysed by acetyl-CoA C-acetyltransferase: Pyrfu_1356, Pyrfu_0766.
* 2-Phosphoglycolate => Glycolate. 2-Phosphoglycolate + H2O <=> Glycolate + Orthophosphate (R01334, EC 3.1.3.18). Catalysed by phosphoglycolate phosphatase: Pyrfu_1464.
* Glycine => L-Serine. 5,10-Methylenetetrahydrofolate + Glycine + H2O <=> Tetrahydrofolate + L-Serine (R00945, EC 2.1.2.1). Catalysed by glycine hydroxymethyltransferase: Pyrfu_1499.
* Glycine => Ammonia. Glycine + Tetrahydrofolate + NAD+ <=> 5,10-Methylenetetrahydrofolate + Ammonia + CO2 + NADH + H+ (R01221, EC 1.4.1.27). Catalysed by glycine cleavage system P protein (glycine dehydrogenase) subunit 1: Pyrfu_0855; glycine cleavage system P protein (glycine dehydrogenase) subunit 2: Pyrfu_0854; dihydrolipoyl dehydrogenase: Pyrfu_1144; glycine cleavage system T protein (aminomethyltransferase): Pyrfu_0999; glycine cleavage system H protein: Pyrfu_0135.
* Acetyl-CoA + Oxaloacetate <=> Citrate. Citrate + CoA <=> Acetyl-CoA + H2O + Oxaloacetate (R00351, EC 2.3.3.1). Catalysed by citrate synthase: Pyrfu_1311.
* (S)-Malate <=> Oxaloacetate. (S)-Malate + NAD+ <=> Oxaloacetate + NADH + H+ (R00342, EC 1.1.1.37). Catalysed by malate dehydrogenase: Pyrfu_0636.
* Formate <=> CO2. Formate + NAD+ <=> H+ + CO2 + NADH (R00519, EC 1.17.1.9). Catalysed by formate dehydrogenase subunit gamma: Pyrfu_1205.
* L-Glutamate => L-Glutamine. ATP + L-Glutamate + Ammonia <=> ADP + Orthophosphate + L-Glutamine (R00253, EC 6.3.1.2). Catalysed by glutamine synthetase: Pyrfu_1546.
* Acetate => Acetyl-CoA. ATP + Acetate + CoA <=> AMP + Diphosphate + Acetyl-CoA (R00235, EC 6.2.1.1). Catalysed by acetyl-CoA synthetase: Pyrfu_0975.

Compounds on the reference map, across all species:
Oxygen; CO2; Ammonia; Pyruvate; Acetyl-CoA; L-Glutamate; 2-Oxoglutarate; Hydrogen peroxide; Acetate; Oxaloacetate; Glycine; Succinate; Glyoxylate; Formate; L-Glutamine; L-Serine; Succinyl-CoA; Propanoyl-CoA; Glycerone phosphate; Butanoyl-CoA; (S)-Malate; Citrate; Glycolate; Hydroxypyruvate; 3-Phospho-D-glycerate; Oxalate; D-Glycerate; Glycolaldehyde; Isocitrate; Oxalyl-CoA; Acetoacetyl-CoA; cis-Aconitate; meso-Tartaric acid; 2-Phospho-D-glycerate; (S)-Methylmalonyl-CoA; Formyl-CoA; Crotonoyl-CoA; Pentanoyl-CoA; (R,R)-Tartaric acid; Dihydroxyfumarate; 2-Phosphoglycolate; 4-Hydroxy-2-oxoglutarate; 2-Hydroxy-3-oxopropanoate; D-Ribulose 1,5-bisphosphate; (R)-Methylmalonyl-CoA; Ethylene glycol; Mesaconate; 3-Ethylmalate; 3-Oxalomalate; 3-Propylmalate; Formyl phosphate; 2-Hydroxy-3-oxoadipate; 2-Hydroxy-3-oxosuccinate; trans-2,3-Epoxysuccinate; (R)-3-Hydroxybutanoyl-CoA; L-threo-3-Methylaspartate; L-Malyl-CoA; L-erythro-3-Methylmalyl-CoA; 2-Methylfumaryl-CoA; N-Formylderivatives; (2S)-Ethylmalonyl-CoA; (2S)-Methylsuccinyl-CoA; (2R)-Ethylmalonyl-CoA; D-Ribulose 1-phosphate

Name of this pathway: Glyoxylate and dicarboxylate metabolism - Pyrolobus fumarii
KEGG pathway pfm00630
Class: Metabolism > Carbohydrate metabolism

Modules complete in this genome:
* Glycine cleavage system (M00621)

Related pathways:
* Glycolysis / Gluconeogenesis; Citrate cycle (TCA cycle); Pentose phosphate pathway; Fatty acid degradation; Purine metabolism; Alanine, aspartate and glutamate metabolism; Glycine, serine and threonine metabolism; Pyruvate metabolism; Carbon fixation by Calvin cycle; Vitamin B6 metabolism; Nitrogen metabolism
